# Multi-process regulation > circadian clock system > core oscillator protein (LHY/CCA1)

Organism: Zea mays
Source: MapMan bin assignment (MapMan store resource 537)

Genes assigned to this bin (2):
- LOC100192868 (uncharacterized LOC100192868)
- LOC100281091 (LHY protein)

Identifier: 27.1.1
Parent bin: Multi-process regulation > circadian clock system
